Siroheme biosynthesis in Photobacterium jeanii

Class: Porphyrin-containing compound metabolism. Proteins placed by automatic annotation (unreviewed entries).

Sub-pathway: precorrin-2 from uroporphyrinogen III
Step 1 of 1: uroporphyrinogen-III C-methyltransferase (EC 2.1.1.107); precorrin-2 dehydrogenase (EC 1.3.1.76); sirohydrochlorin ferrochelatase (EC 4.99.1.4). Genes: cysG (A3K86_00235, A0A178KRR3)
  uroporphyrinogen III + 2 S-adenosyl-L-methionine = precorrin-2 + 2 S-adenosyl-L-homocysteine + H(+) [RHEA:32459]
  precorrin-2 + NAD(+) = sirohydrochlorin + NADH + 2 H(+) [RHEA:15613]
  siroheme + 2 H(+) = sirohydrochlorin + Fe(2+) [RHEA:24360]

Sub-pathway: sirohydrochlorin from precorrin-2
Step 1 of 1: precorrin-2 dehydrogenase (EC 1.3.1.76). Genes: A3K86_03570 (A0A178KL84)
  precorrin-2 + NAD(+) = sirohydrochlorin + NADH + 2 H(+) [RHEA:15613]

Not placed at a step:
Other members. Genes: A3K86_03550 (A0A178KL65)
